Base excision repair - Dyella japonica
KEGG pathway dja03410
Organism: Dyella japonica (Prokaryotes > Bacteria > other Gammaproteobacteria > Dyella)
Projected from a reference pathway through KEGG orthologs, so not all of it need apply to this organism.
Class: Genetic Information Processing > Replication and repair

Base excision repair (BER) is the predominant DNA damage repair pathway for the processing of small base lesions, derived from oxidation and alkylation damages. BER is normally defined as DNA repair initiated by lesion-specific DNA glycosylases and completed by either of the two sub-pathways: short-patch BER where only one nucleotide is replaced and long-patch BER where 2-13 nucleotides are replaced. Each sub-pathway of BER relies on the formation of protein complexes that assemble at the site of the DNA lesion and facilitate repair in a coordinated fashion. This process of complex formation appears to provide an increase in specificity and efficiency to the BER pathway, thereby facilitating the maintenance of genome integrity by preventing the accumulation of highly toxic repair intermediates.

Genes
* HY57_15785: endonuclease III [K10773; EC 3.2.2.-, 4.2.99.18]
* HY57_20665: uracil-DNA glycosylase [K03648; EC 3.2.2.27]
* HY57_07760: DNA glycosylase [K03575; EC 3.2.2.31]
* HY57_06530: 3-methyladenine DNA glycosylase [K03652; EC 3.2.2.21]
* HY57_02275: 5-hydroxymethyluracil DNA glycosylase [K10563; EC 3.2.2.23, 4.2.99.18]
* HY57_15445: DNA methylase [K13529; EC 3.2.2.21]
* HY57_02015: 3-methyladenine DNA glycosylase [K01246; EC 3.2.2.20]
* HY57_02680: DNA-3-methyladenine glycosylase [K01246; EC 3.2.2.20]
* HY57_18380: glycosylase [K03649; EC 3.2.2.28]
* HY57_02835: DNA-(apurinic or apyrimidinic site) lyase [K01142; EC 3.1.11.2]
* HY57_03565: exodeoxyribonuclease III [K01142; EC 3.1.11.2]
* HY57_00390: DNA polymerase I [K02335; EC 2.7.7.7]
* HY57_11730: ssDNA exonuclease RecJ [K07462; EC 3.1.-.-]
* HY57_12270: NAD-dependent DNA ligase LigA [K01972; EC 6.5.1.2]
